Clusters of the STRING functional association network
Organism: Selaginella moellendorffii

Peptidase C54, and Lipoprotein: D8R0M9_SELML, D8RA03_SELML, D8RR99_SELML, D8RX64_SELML, D8S614_SELML
Phosphatidylinositol 3-kinase complex, class III, type I, and UV radiation resistance protein/autophagy-related protein 14: D8R525_SELML, D8RIM5_SELML, D8RMQ9_SELML, D8S3Y0_SELML, D8SKG0_SELML, D8SP36_SELML, D8SWS2_SELML, D8TDS9_SELML
Mixed, incl. TOR complex, and Atg1/ULK1 kinase complex: D8QU95_SELML, D8QUB9_SELML, D8QUV7_SELML, D8QUY3_SELML, D8R201_SELML, D8R478_SELML, D8R9U2_SELML, D8RC62_SELML, D8RG53_SELML, TOR-1, D8RR04_SELML, D8RR94_SELML, D8RX61_SELML, D8SEL2_SELML, D8SF55_SELML, D8SFJ6_SELML, D8SNB5_SELML, D8SPK4_SELML, D8SQ64_SELML, D8SRD6_SELML, D8STK2_SELML, D8SWN2_SELML, D8T0Y0_SELML, D8T567_SELML, D8T9J0_SELML, D8TA91_SELML, D8TFI0_SELML, TOR-2
Atg1/ULK1 kinase complex, and TOR complex: D8QU95_SELML, D8QUB9_SELML, D8QUV7_SELML, D8QUY3_SELML, D8RG53_SELML, TOR-1, D8SF55_SELML, D8SFJ6_SELML, D8SNB5_SELML, D8SRD6_SELML, D8STK2_SELML, D8T567_SELML, D8T9J0_SELML, D8TFI0_SELML, TOR-2
Mitophagy, and Autophagy-related protein 101: D8QUB9_SELML, D8QUV7_SELML, D8QUY3_SELML, D8SF55_SELML, D8SNB5_SELML, D8SRD6_SELML
TOR complex: D8RG53_SELML, TOR-1, D8SFJ6_SELML, D8T9J0_SELML, D8TFI0_SELML, TOR-2
Mixed, incl. DNA-dependent protein kinase catalytic subunit, catalytic domain, and Regulatory associated protein of TOR: D8R201_SELML, D8R478_SELML, D8RC62_SELML, D8RR04_SELML, D8SPK4_SELML, D8SWN2_SELML, D8T0Y0_SELML
Mixed, incl. Domain in cystathionine beta-synthase and other proteins., and AMP-activated protein kinase, glycogen-binding domain: CIPK04, D8QT21_SELML, D8QWZ6_SELML, D8QX28_SELML, SnRK1.2-2, D8QZL3_SELML, D8QZL4_SELML, NPK1-1, D8R992_SELML, D8RAW8_SELML, D8RBG4_SELML, D8RBX7_SELML, D8REX9_SELML, D8RFC1_SELML, D8RGZ3_SELML, D8RIG3_SELML, D8RKP0_SELML, D8RL34_SELML, D8RMD5_SELML, D8RQ93_SELML, D8RQF3_SELML, D8RS38_SELML, D8RT33_SELML, D8RUM0_SELML, D8RUW4_SELML, D8RVQ7_SELML, D8RXP7_SELML, D8RY70_SELML, D8RY79_SELML, D8S2G3_SELML, D8S5K3_SELML, D8S8X1_SELML, D8SC85_SELML, D8SCV6_SELML, D8SDH5_SELML, D8SF34_SELML, D8SH16_SELML, D8SJG0_SELML, D8SKL3_SELML, D8SLG7_SELML, D8SQH7_SELML, D8SRX3_SELML, D8STQ7_SELML, SNRK1.2-1, D8SYD8_SELML, D8T127_SELML, D8T224_SELML, D8T4V1_SELML, D8T658_SELML, D8T7L9_SELML, D8T7U4_SELML, D8T8S4_SELML, D8T905_SELML, D8TA03_SELML, D8TDG1_SELML, D8TDG3_SELML, D8TDQ2_SELML, D8TFX3_SELML
Mixed, incl. Energy dependent regulation of mTOR by LKB1-AMPK, and KA1 domain/Ssp2, C-terminal: CIPK04, D8QT21_SELML, D8QWZ6_SELML, D8QX28_SELML, SnRK1.2-2, D8QZL3_SELML, D8QZL4_SELML, NPK1-1, D8RAW8_SELML, D8RBG4_SELML, D8RFC1_SELML, D8RGZ3_SELML, D8RKP0_SELML, D8RL34_SELML, D8RMD5_SELML, D8RQ93_SELML, D8RQF3_SELML, D8RS38_SELML, D8RT33_SELML, D8RUM0_SELML, D8RUW4_SELML, D8RVQ7_SELML, D8RY70_SELML, D8RY79_SELML, D8S2G3_SELML, D8S5K3_SELML, D8S8X1_SELML, D8SC85_SELML, D8SCV6_SELML, D8SDH5_SELML, D8SF34_SELML, D8SH16_SELML, D8SJG0_SELML, D8SKL3_SELML, D8SLG7_SELML, D8SQH7_SELML, D8SRX3_SELML, D8STQ7_SELML, SNRK1.2-1, D8SYD8_SELML, D8T224_SELML, D8T4V1_SELML, D8T658_SELML, D8T7L9_SELML, D8T7U4_SELML, D8T8S4_SELML, D8T905_SELML, D8TA03_SELML, D8TDG1_SELML, D8TDG3_SELML, D8TDQ2_SELML, D8TFX3_SELML
Mixed, incl. Energy dependent regulation of mTOR by LKB1-AMPK, and Laforin-like, dual specificity phosphatase domain: CIPK04, D8QT21_SELML, D8QWZ6_SELML, D8QX28_SELML, SnRK1.2-2, D8QZL3_SELML, D8QZL4_SELML, NPK1-1, D8RBG4_SELML, D8RFC1_SELML, D8RGZ3_SELML, D8RKP0_SELML, D8RL34_SELML, D8RMD5_SELML, D8RQ93_SELML, D8RS38_SELML, D8RUM0_SELML, D8RVQ7_SELML, D8RY70_SELML, D8S2G3_SELML, D8S5K3_SELML, D8S8X1_SELML, D8SCV6_SELML, D8SDH5_SELML, D8SH16_SELML, D8SJG0_SELML, D8SKL3_SELML, D8SLG7_SELML, D8SRX3_SELML, SNRK1.2-1, D8SYD8_SELML, D8T224_SELML, D8T4V1_SELML, D8T658_SELML, D8T7L9_SELML, D8T7U4_SELML, D8T8S4_SELML, D8T905_SELML, D8TDG1_SELML, D8TDG3_SELML, D8TDQ2_SELML, D8TFX3_SELML
Energy dependent regulation of mTOR by LKB1-AMPK, and Laforin-like, dual specificity phosphatase domain: D8QT21_SELML, D8QWZ6_SELML, D8QX28_SELML, SnRK1.2-2, D8QZL3_SELML, D8QZL4_SELML, NPK1-1, D8RBG4_SELML, D8RFC1_SELML, D8RKP0_SELML, D8RL34_SELML, D8RMD5_SELML, D8RQ93_SELML, D8RS38_SELML, D8RUM0_SELML, D8RVQ7_SELML, D8RY70_SELML, D8S2G3_SELML, D8S5K3_SELML, D8S8X1_SELML, D8SCV6_SELML, D8SDH5_SELML, D8SH16_SELML, D8SJG0_SELML, D8SKL3_SELML, D8SLG7_SELML, D8SRX3_SELML, SNRK1.2-1, D8SYD8_SELML, D8T224_SELML, D8T4V1_SELML, D8T658_SELML, D8T7L9_SELML, D8T7U4_SELML, D8T8S4_SELML, D8T905_SELML, D8TFX3_SELML
Mixed, incl. AMP-activated protein kinase, glycogen-binding domain, and AMP binding: D8QWZ6_SELML, D8QX28_SELML, SnRK1.2-2, D8QZL4_SELML, NPK1-1, D8RBG4_SELML, D8RFC1_SELML, D8RKP0_SELML, D8RL34_SELML, D8RMD5_SELML, D8RQ93_SELML, D8RS38_SELML, D8RUM0_SELML, D8RVQ7_SELML, D8RY70_SELML, D8S2G3_SELML, D8S8X1_SELML, D8SCV6_SELML, D8SDH5_SELML, D8SH16_SELML, D8SJG0_SELML, D8SKL3_SELML, D8SLG7_SELML, SNRK1.2-1, D8SYD8_SELML, D8T224_SELML, D8T4V1_SELML, D8T658_SELML, D8T7U4_SELML, D8T905_SELML, D8TFX3_SELML
AMP-activated protein kinase, glycogen-binding domain, and AMP binding: D8QWZ6_SELML, D8QZL4_SELML, NPK1-1, D8RBG4_SELML, D8RFC1_SELML, D8RL34_SELML, D8RQ93_SELML, D8RS38_SELML, D8RUM0_SELML, D8RVQ7_SELML, D8RY70_SELML, D8S2G3_SELML, D8S8X1_SELML, D8SDH5_SELML, D8SJG0_SELML, D8SKL3_SELML, D8SLG7_SELML, SNRK1.2-1, D8SYD8_SELML, D8T224_SELML, D8T4V1_SELML, D8T658_SELML, D8T7U4_SELML, D8T905_SELML, D8TFX3_SELML
Mixed, incl. Laforin-like, dual specificity phosphatase domain, and Kinase associated domain 1: NPK1-1, D8RBG4_SELML, D8RS38_SELML, D8RUM0_SELML, D8RY70_SELML, D8SKL3_SELML, D8SLG7_SELML, SNRK1.2-1, D8T224_SELML, D8T905_SELML, D8TFX3_SELML
Laforin-like, dual specificity phosphatase domain, and CaM pathway: NPK1-1, D8RBG4_SELML, D8RS38_SELML, D8RUM0_SELML, D8SKL3_SELML
Nucleotide-activated protein kinase complex, and ASC domain superfamily: D8QWZ6_SELML, D8RFC1_SELML, D8RL34_SELML, D8RVQ7_SELML, D8S2G3_SELML, D8S8X1_SELML, D8SDH5_SELML, D8SYD8_SELML, D8T658_SELML, D8T7U4_SELML
Nucleotide-activated protein kinase complex: D8S2G3_SELML, D8S8X1_SELML, D8SYD8_SELML, D8T658_SELML, D8T7U4_SELML
Mixed, incl. CBS domain-containing protein CBSX3, CBS domain, and Gdt1 family: D8RAW8_SELML, D8RT33_SELML, D8SC85_SELML, D8SF34_SELML, D8SQH7_SELML, D8TA03_SELML
Thylakoid membrane protein Ssl2009-like, and Gamma-glutamylaminecyclotransferase: D8QUC8_SELML, D8QUU9_SELML, D8R0S4_SELML, D8SJL0_SELML, D8STE6_SELML
Xyloglucan fucosyltransferase, and HNH endonuclease: D8QPT7_SELML, GT37A1-1, GT37A1-2, D8SKN8_SELML, D8SW17_SELML
Mixed, incl. Histone arginine methylation, and AP-type membrane coat adaptor complex: D8QMJ5_SELML, D8QN63_SELML, D8QQZ5_SELML, D8QSS3_SELML, D8QZK7_SELML, D8R0K0_SELML, D8R2Q2_SELML, D8R4S6_SELML, D8R6A3_SELML, D8R715_SELML, D8R7N6_SELML, D8R7Y7_SELML, D8RDB0_SELML, D8RDH6_SELML, D8REQ5_SELML, D8RGP2_SELML, D8RGP6_SELML, D8RHT7_SELML, D8RI96_SELML, D8RKG5_SELML, D8RRV9_SELML, D8RSE2_SELML, D8RSQ7_SELML, D8RT73_SELML, D8RVP7_SELML, D8RWA1_SELML, D8RWU0_SELML, D8S001_SELML, D8S2F1_SELML, D8S4P9_SELML, D8S596_SELML, D8S5T6_SELML, D8SJX2_SELML, D8SJY6_SELML, D8SK99_SELML, D8SKF3_SELML, D8SKF9_SELML, D8SLB2_SELML, D8SMV0_SELML, D8SQL8_SELML, D8SQZ8_SELML, D8STA5_SELML, D8SZJ7_SELML, D8T0G6_SELML, D8T0H2_SELML, D8T0V4_SELML, D8T1P2_SELML, D8T1P3_SELML, D8T4N9_SELML, D8TCX2_SELML, D8TCZ8_SELML, D8TD44_SELML, D8TDM1_SELML, D8TEE0_SELML
Mixed, incl. Histone arginine methylation, and Zinc finger, TAZ-type: D8QMJ5_SELML, D8QN63_SELML, D8QQZ5_SELML, D8QSS3_SELML, D8QZK7_SELML, D8R0K0_SELML, D8R2Q2_SELML, D8R4S6_SELML, D8R6A3_SELML, D8R715_SELML, D8R7N6_SELML, D8R7Y7_SELML, D8RDB0_SELML, D8RDH6_SELML, D8RGP6_SELML, D8RHT7_SELML, D8RKG5_SELML, D8RRV9_SELML, D8RSE2_SELML, D8RSQ7_SELML, D8RT73_SELML, D8RVP7_SELML, D8RWA1_SELML, D8RWU0_SELML, D8S001_SELML, D8S2F1_SELML, D8S4P9_SELML, D8S5T6_SELML, D8SJY6_SELML, D8SK99_SELML, D8SKF3_SELML, D8SKF9_SELML, D8SLB2_SELML, D8SMV0_SELML, D8SQL8_SELML, D8SQZ8_SELML, D8STA5_SELML, D8SZJ7_SELML, D8T0G6_SELML, D8T0H2_SELML, D8T0V4_SELML, D8T1P2_SELML, D8T1P3_SELML, D8T4N9_SELML, D8TCX2_SELML, D8TCZ8_SELML, D8TD44_SELML, D8TDM1_SELML, D8TEE0_SELML
Mixed, incl. Histone arginine methylation, and Zinc finger, TAZ-type: D8QMJ5_SELML, D8QN63_SELML, D8QQZ5_SELML, D8QSS3_SELML, D8R0K0_SELML, D8R2Q2_SELML, D8R6A3_SELML, D8R715_SELML, D8R7N6_SELML, D8R7Y7_SELML, D8RDB0_SELML, D8RDH6_SELML, D8RGP6_SELML, D8RHT7_SELML, D8RKG5_SELML, D8RSE2_SELML, D8RSQ7_SELML, D8RT73_SELML, D8RVP7_SELML, D8RWU0_SELML, D8S001_SELML, D8S2F1_SELML, D8S4P9_SELML, D8S5T6_SELML, D8SJY6_SELML, D8SK99_SELML, D8SKF9_SELML, D8SLB2_SELML, D8SMV0_SELML, D8SQL8_SELML, D8STA5_SELML, D8SZJ7_SELML, D8T0H2_SELML, D8T0V4_SELML, D8T1P2_SELML, D8T1P3_SELML, D8T4N9_SELML, D8TCX2_SELML, D8TCZ8_SELML, D8TD44_SELML, D8TDM1_SELML, D8TEE0_SELML
CTP synthase, and NDPK7, second NDPk domain: D8QST7_SELML, D8R8W9_SELML, NDPK2-1, D8S4P2_SELML, D8S5U8_SELML
Mixed, incl. Zinc finger, TAZ-type, and Histone arginine methylation: D8QN63_SELML, D8QQZ5_SELML, D8R0K0_SELML, D8R715_SELML, D8R7Y7_SELML, D8RDB0_SELML, D8RDH6_SELML, D8RHT7_SELML, D8RSE2_SELML, D8RT73_SELML, D8RVP7_SELML, D8RWU0_SELML, D8S2F1_SELML, D8SJY6_SELML, D8T0H2_SELML, D8T0V4_SELML, D8T1P2_SELML, D8T1P3_SELML, D8T4N9_SELML, D8TCX2_SELML, D8TCZ8_SELML, D8TD44_SELML, D8TDM1_SELML, D8TEE0_SELML
Zinc finger, TAZ-type, and Histone arginine methylation: D8QN63_SELML, D8QQZ5_SELML, D8R0K0_SELML, D8R715_SELML, D8R7Y7_SELML, D8RDB0_SELML, D8RHT7_SELML, D8RSE2_SELML, D8RVP7_SELML, D8RWU0_SELML, D8S2F1_SELML, D8SJY6_SELML, D8T1P2_SELML, D8T1P3_SELML, D8T4N9_SELML, D8TCX2_SELML, D8TCZ8_SELML, D8TD44_SELML, D8TEE0_SELML
Zinc finger, TAZ-type, and Histone arginine methylation: D8QQZ5_SELML, D8R0K0_SELML, D8R715_SELML, D8R7Y7_SELML, D8RDB0_SELML, D8RHT7_SELML, D8RSE2_SELML, D8RVP7_SELML, D8RWU0_SELML, D8S2F1_SELML, D8SJY6_SELML, D8T4N9_SELML, D8TD44_SELML, D8TEE0_SELML
Transcription factor bHLH92/bHLH041-like, and Histone arginine methylation: D8QQZ5_SELML, D8R0K0_SELML, D8R7Y7_SELML, D8RHT7_SELML, D8RVP7_SELML, D8RWU0_SELML, D8TD44_SELML, D8TEE0_SELML
Mixed, incl. GPVI-mediated activation cascade, and Cellular response to peptide: D8QMJ5_SELML, D8QSS3_SELML, D8R2Q2_SELML, D8R6A3_SELML, D8R7N6_SELML, D8RGP6_SELML, D8RSQ7_SELML, D8S001_SELML, D8S5T6_SELML, D8SK99_SELML, D8SKF9_SELML, D8SMV0_SELML, D8STA5_SELML
GPVI-mediated activation cascade, and Cellular response to peptide: D8QMJ5_SELML, D8QSS3_SELML, D8R2Q2_SELML, D8R7N6_SELML, D8S001_SELML, D8S5T6_SELML, D8SMV0_SELML, D8STA5_SELML
Regulation of Rab protein signal transduction, and Coiled-coil domain-containing protein SCD2-like: D8QZK7_SELML, D8R4S6_SELML, D8RWA1_SELML, D8SKF3_SELML, D8T0G6_SELML
CTP synthase, and Nucleoside diphosphate kinase, active site: D8R6B2_SELML, NDPK1-1, D8RLY5_SELML, NDPK3-2, D8SM91_SELML
Transcription regulator Fhl1/FHA1, and Homeobox-DDT domain protein RLT1/2: D8REQ5_SELML, D8RGP2_SELML, D8RI96_SELML, D8S596_SELML, D8SJX2_SELML
Mixed, incl. MAP kinase activity, and MAP kinase tyrosine phosphatase activity: MAP2K_1, MPK16-1, D8QPU8_SELML, MPK1-2, D8QR96_SELML, D8QSK7_SELML, D8QYI7_SELML, D8R0V8_SELML, D8R2W0_SELML, D8R448_SELML, MPK_2, MAP2K_2, MPK1, D8RBY0_SELML, MKK5-1, MPK9-2, D8RXP4_SELML, D8RXX9_SELML, D8RYL9_SELML, MPK2-2, D8S135_SELML, D8S460_SELML, D8S4T9_SELML, MPK_1, D8S9J8_SELML, D8SI92_SELML, D8SIZ8_SELML, D8SJ33_SELML, D8SKM7_SELML, MPK9-1, D8SMB7_SELML, NQK-1, D8T310_SELML, D8T3H0_SELML, D8T437_SELML, MKK4-2, D8TAM0_SELML, D8TBE7_SELML
MAP kinase activity, and MAP kinase tyrosine phosphatase activity: MAP2K_1, MPK16-1, MPK1-2, D8R2W0_SELML, D8R448_SELML, MPK_2, MAP2K_2, MPK1, MKK5-1, MPK9-2, D8RXX9_SELML, D8RYL9_SELML, MPK2-2, D8S135_SELML, D8S460_SELML, D8S4T9_SELML, MPK_1, D8SI92_SELML, D8SJ33_SELML, MPK9-1, D8SMB7_SELML, NQK-1, D8T310_SELML, D8T3H0_SELML, MKK4-2, D8TAM0_SELML
MAP kinase activity, and MAP2K and MAPK activation: MAP2K_1, MPK16-1, MPK1-2, D8R2W0_SELML, D8R448_SELML, MPK_2, MAP2K_2, MPK1, MKK5-1, MPK2-2, D8S460_SELML, D8SI92_SELML, D8SJ33_SELML, MPK9-1, D8SMB7_SELML, NQK-1, D8T310_SELML, MKK4-2, D8TAM0_SELML
MAP2K and MAPK activation, and Mitogen-activated protein (MAP) kinase, conserved site: MPK16-1, MPK_2, MAP2K_2, MKK5-1, D8SI92_SELML, MPK9-1, D8SMB7_SELML, NQK-1, D8T310_SELML, MKK4-2, D8TAM0_SELML
MAP2K and MAPK activation, and 14-3-3 protein: MPK_2, MAP2K_2, MKK5-1, D8SI92_SELML, D8T310_SELML, D8TAM0_SELML
MAP kinase activity: MAP2K_1, MPK1-2, D8R2W0_SELML, MPK1, MPK2-2
MazG-like family, and UMP-CMP kinase: D8R2N7_SELML, D8RQ70_SELML, D8RR36_SELML, D8S623_SELML, D8SES3_SELML
